Pathway: Fatty acid degradation - Eshraghiella crossota
KEGG pathway bcro00071
Organism: Eshraghiella crossota (Prokaryotes > Bacteria > Clostridia > Eshraghiella)
Projected from a reference pathway through KEGG orthologs, so not all of it need apply to this organism.
Class: Metabolism > Lipid metabolism

[Reactions]
- Hexanoyl-CoA => trans-Hex-2-enoyl-CoA. Hexanoyl-CoA + FAD <=> trans-Hex-2-enoyl-CoA + FADH2 (R04751, EC 1.3.8.1). Catalysed by butyryl-CoA dehydrogenase: NQ527_07710.
- 3-Oxohexanoyl-CoA <=> Butanoyl-CoA + Acetyl-CoA. Acetyl-CoA + Butanoyl-CoA <=> CoA + 3-Oxohexanoyl-CoA (R01177, EC 2.3.1.9). Catalysed by acetyl-CoA C-acetyltransferase: NQ527_07725.
- Butanoyl-CoA => Crotonoyl-CoA. Butanoyl-CoA + FAD <=> FADH2 + Crotonoyl-CoA (R01175, EC 1.3.8.1). Catalysed by butyryl-CoA dehydrogenase: NQ527_07710.
- Acetoacetyl-CoA <=> Acetyl-CoA. 2 Acetyl-CoA <=> CoA + Acetoacetyl-CoA (R00238, EC 2.3.1.9). Catalysed by acetyl-CoA C-acetyltransferase: NQ527_07725.
